5-aminoimidazole ribonucleotide biosynthesis I

Organism: Ruegeria pomeroyi DSS-3
Source: RPOM246200Cyc 24.0 (computationally predicted pathway/genome database)

Identifier: PWY-6121
Pathway class: 5-Aminoimidazole Ribonucleotide Biosynthesis
Part of: superpathway of purine nucleotides de novo biosynthesis I
Linked pathways: 5-amino-1-(5-phospho-β-D-ribosyl)imidazole -> inosine-5'-phosphate biosynthesis I -> inosine-5'-phosphate biosynthesis II; glycine -> glycine biosynthesis I
Evidence: computational

Reactions in order:
1. 5-phospho-α-D-ribose 1-diphosphate + L-glutamine + H2O => 5-phospho-β-D-ribosylamine + diphosphate + L-glutamate (EC 2.4.2.14; PRPPAMIDOTRANS-RXN)
   enzyme: amidophosphoribosyltransferase, encoded by SPO_RS13580
2. 5-phospho-β-D-ribosylamine + ATP + glycine => H+ + ADP + phosphate + N1-(5-phospho-β-D-ribosyl)glycinamide (EC 6.3.4.13; GLYRIBONUCSYN-RXN)
   enzyme: phosphoribosylamine--glycine ligase, encoded by SPO_RS06855
3. an N10-formyltetrahydrofolate + N1-(5-phospho-β-D-ribosyl)glycinamide => a tetrahydrofolate + N2-formyl-N1-(5-phospho-β-D-ribosyl)glycinamide + H+ (EC 2.1.2.2; GART-RXN)
   enzyme: phosphoribosylglycinamide formyltransferase, encoded by SPO_RS10990
4. ATP + N2-formyl-N1-(5-phospho-β-D-ribosyl)glycinamide + L-glutamine + H2O => H+ + L-glutamate + ADP + phosphate + 2-(formamido)-N1-(5-phospho-β-D-ribosyl)acetamidine (EC 6.3.5.3; FGAMSYN-RXN)
   enzyme: phosphoribosylformylglycinamidine synthase subunit PurQ, encoded by SPO_RS09605
   enzyme: phosphoribosylformylglycinamidine synthase subunit PurS, encoded by SPO_RS09595
   enzyme: phosphoribosylformylglycinamidine synthase subunit PurL, encoded by SPO_RS09505
5. ATP + 2-(formamido)-N1-(5-phospho-β-D-ribosyl)acetamidine => H+ + ADP + phosphate + 5-amino-1-(5-phospho-β-D-ribosyl)imidazole (EC 6.3.3.1; AIRS-RXN)
   enzyme: phosphoribosylformylglycinamidine cyclo-ligase, encoded by SPO_RS10995

Genes (7): SPO_RS13580, SPO_RS06855, SPO_RS10990, SPO_RS09605, SPO_RS09595, SPO_RS09505, SPO_RS10995
